Protein biosynthesis > ribosome biogenesis > small ribosomal subunit (SSU) > SSU processome > pre-40S ribosomal subunit nuclear assembly > MPP10 module
Punica granatum, MapMan bin assignment (PLAZA 5.0)

Identifier: 17.1.3.2.1.1
Parent bin: Protein biosynthesis > ribosome biogenesis > small ribosomal subunit (SSU) > SSU processome > pre-40S ribosomal subunit nuclear assembly
Child terms with annotated genes: Protein biosynthesis > ribosome biogenesis > small ribosomal subunit (SSU) > SSU processome > pre-40S ribosomal subunit nuclear assembly > MPP10 module > assembly factor (Imp3) (1); Protein biosynthesis > ribosome biogenesis > small ribosomal subunit (SSU) > SSU processome > pre-40S ribosomal subunit nuclear assembly > MPP10 module > assembly factor (Imp4) (1); Protein biosynthesis > ribosome biogenesis > small ribosomal subunit (SSU) > SSU processome > pre-40S ribosomal subunit nuclear assembly > MPP10 module > assembly factor (Mpp10) (2)

Protein biosynthesis > ribosome biogenesis > small ribosomal subunit (SSU) > SSU processome > pre-40S ribosomal subunit nuclear assembly > MPP10 module > assembly factor (Imp3) (1):
PGR042G1328

Protein biosynthesis > ribosome biogenesis > small ribosomal subunit (SSU) > SSU processome > pre-40S ribosomal subunit nuclear assembly > MPP10 module > assembly factor (Imp4) (1):
PGR031G2712

Protein biosynthesis > ribosome biogenesis > small ribosomal subunit (SSU) > SSU processome > pre-40S ribosomal subunit nuclear assembly > MPP10 module > assembly factor (Mpp10) (2):
- PGR044G0267
- PGR044G0958
